Organism: Danaus chrysippus. Proteins placed by automatic annotation (unreviewed entries).

Other members. Genes: DCHRY22_LOCUS2557 (A0A8J2QED1), DCHRY22_LOCUS4890 (A0A8J2QII5)

Pathway: protein sumoylation (protein modification) in Danaus chrysippus.
